Biosynthesis of secondary metabolites in Ogataea polymorpha (part 3 of 4)
Subsystem of HOMOLOGY (hanpo-GEM), a genome-scale metabolic model of Ogataea polymorpha. It holds 545 reactions and 222 genes.

302. elongase II or III (3-oxoicosanoyl-CoA) (r_2157), EC 2.3.1.199
   malonyl-CoA + H+ + stearoyl-CoA -> CO2 + CoA + 3-oxoicosanoyl-CoA  (endoplasmic reticulum membrane)
   Genes: Hanpo2_85337 or Hanpo2_87824 or Hanpo2_85337 or Hanpo2_87824
   Note: Included by getModelFromHomology

303. B-ketoacyl-CoA reductase (3-hydroxyicosanoyl-CoA) (r_2164), EC 1.1.1.330
   H+ + 3-oxoicosanoyl-CoA + NADPH -> NADP(+) + 3-hydroxyicosanoyl-CoA  (endoplasmic reticulum membrane)
   Genes: Hanpo2_15214
   Note: Included by getModelFromHomology

304. B-hydroxyacyl-CoA dehydratase (trans-icos-2-enoyl-CoA) (r_2171), EC 4.2.1.134
   3-hydroxyicosanoyl-CoA <-> H2O + trans-icos-2-enoyl-CoA  (endoplasmic reticulum membrane)
   Genes: Hanpo2_17379
   Note: Included by getModelFromHomology

305. elongase II or III (3-oxodocosanoyl-CoA) (r_2158), EC 2.3.1.199
   malonyl-CoA + H+ + icosanoyl-CoA -> CO2 + CoA + 3-oxodocosanoyl-CoA  (endoplasmic reticulum membrane)
   Genes: Hanpo2_85337 or Hanpo2_87824 or Hanpo2_85337 or Hanpo2_87824
   Note: Included by getModelFromHomology

306. B-ketoacyl-CoA reductase (3-hydroxydocosanoyl-CoA) (r_2165), EC 1.1.1.330
   H+ + 3-oxodocosanoyl-CoA + NADPH -> NADP(+) + 3-hydroxydocosanoyl-CoA  (endoplasmic reticulum membrane)
   Genes: Hanpo2_15214
   Note: Included by getModelFromHomology

307. B-hydroxyacyl-CoA dehydratase (trans-docos-2-enoyl-CoA) (r_2172), EC 4.2.1.134
   3-hydroxydocosanoyl-CoA <-> H2O + trans-docos-2-enoyl-CoA  (endoplasmic reticulum membrane)
   Genes: Hanpo2_17379
   Note: Included by getModelFromHomology

308. elongase II or III (3-oxotetracosanoyl-CoA) (r_2159), EC 2.3.1.199
   malonyl-CoA + H+ + docosanoyl-CoA -> CO2 + CoA + 3-oxotetracosanoyl-CoA  (endoplasmic reticulum membrane)
   Genes: Hanpo2_85337 or Hanpo2_87824 or Hanpo2_85337 or Hanpo2_87824
   Note: Included by getModelFromHomology

309. B-ketoacyl-CoA reductase (3-hydroxytetracosanoyl-CoA) (r_2166), EC 1.1.1.330
   H+ + 3-oxotetracosanoyl-CoA + NADPH -> NADP(+) + 3-hydroxytetracosanoyl-CoA  (endoplasmic reticulum membrane)
   Genes: Hanpo2_15214
   Note: Included by getModelFromHomology

310. B-hydroxyacyl-CoA dehydratase (trans-tetracos-2-enoyl-CoA) (r_2173), EC 4.2.1.134
   3-hydroxytetracosanoyl-CoA <-> H2O + trans-tetracos-2-enoyl-CoA  (endoplasmic reticulum membrane)
   Genes: Hanpo2_17379
   Note: Included by getModelFromHomology

311. elongase III (3-oxohexacosanoyl-CoA) (r_2160), EC 2.3.1.199
   malonyl-CoA + H+ + tetracosanoyl-CoA -> CO2 + CoA + 3-oxohexacosanoyl-CoA  (endoplasmic reticulum membrane)
   Genes: Hanpo2_85337 or Hanpo2_87824
   Note: Included by getModelFromHomology

312. B-ketoacyl-CoA reductase ((S)-3-hydroxyhexacosanoyl-CoA) (r_2167), EC 1.1.1.330
   H+ + 3-oxohexacosanoyl-CoA + NADPH -> NADP(+) + (S)-3-hydroxyhexacosanoyl-CoA  (endoplasmic reticulum membrane)
   Genes: Hanpo2_15214
   Note: Included by getModelFromHomology

313. B-hydroxyacyl-CoA dehydratase (trans-hexacos-2-enoyl-CoA) (r_2174), EC 4.2.1.134
   (S)-3-hydroxyhexacosanoyl-CoA <-> H2O + trans-hexacos-2-enoyl-CoA  (endoplasmic reticulum membrane)
   Genes: Hanpo2_17379
   Note: Included by getModelFromHomology

314. acyl-CoA oxidase (palmitoleoyl-CoA) (r_2242), EC 1.3.3.6
   oxygen + palmitoleoyl-CoA(4-) -> hydrogen peroxide + trans-2,cis-9-hexadecadienoyl-CoA  (peroxisome)
   Genes: Hanpo2_15513
   Note: Included by getModelFromHomology

315. acyl-CoA oxidase (oleoyl-CoA) (r_2245), EC 1.3.3.6
   oleoyl-CoA + oxygen -> hydrogen peroxide + trans-2,cis-9-octadecadienoyl-CoA  (peroxisome)
   Genes: Hanpo2_15513
   Note: Included by getModelFromHomology

316. acetyl-CoA C-acyltransferase (acetyl-CoA) (r_2283), EC 2.3.1.16
   CoA + acetoacetyl-CoA -> 2 acetyl-CoA  (peroxisome)
   Genes: Hanpo2_93183
   Note: Included by getModelFromHomology

317. acetyl-CoA C-acyltransferase (butanoyl-CoA) (r_2284), EC 2.3.1.16
   CoA + 3-oxohexanoyl-CoA -> acetyl-CoA + butanoyl-CoA  (peroxisome)
   Genes: Hanpo2_93183
   Note: Included by getModelFromHomology

318. acyl-CoA oxidase (butanoyl-CoA) (r_2236), EC 1.3.3.6
   oxygen + butanoyl-CoA -> hydrogen peroxide + but-2-enoyl-CoA  (peroxisome)
   Genes: Hanpo2_15513
   Note: Included by getModelFromHomology

319. acetyl-CoA C-acyltransferase (hexanoyl-CoA) (r_2285), EC 2.3.1.16
   CoA + 3-oxooctanoyl-CoA -> acetyl-CoA + hexanoyl-CoA  (peroxisome)
   Genes: Hanpo2_93183
   Note: Included by getModelFromHomology

320. acyl-CoA oxidase (hexanoyl-CoA) (r_2237), EC 1.3.3.6
   oxygen + hexanoyl-CoA -> hydrogen peroxide + trans-hex-2-enoyl-CoA  (peroxisome)
   Genes: Hanpo2_15513
   Note: Included by getModelFromHomology

321. acetyl-CoA C-acyltransferase (stearoyl-CoA) (r_2286), EC 2.3.1.16
   CoA + 3-oxoicosanoyl-CoA -> acetyl-CoA + stearoyl-CoA  (peroxisome)
   Genes: Hanpo2_93183
   Note: Included by getModelFromHomology

322. acyl-CoA oxidase (octadecanoyl-CoA) (r_0124), EC 1.3.3.6
   oxygen + stearoyl-CoA -> hydrogen peroxide + trans-octadec-2-enoyl-CoA  (peroxisome)
   Genes: Hanpo2_15513
   Note: Included by getModelFromHomology

323. acetyl-CoA C-acyltransferase (icosanoyl-CoA) (r_2287), EC 2.3.1.16
   CoA + 3-oxodocosanoyl-CoA -> acetyl-CoA + icosanoyl-CoA  (peroxisome)
   Genes: Hanpo2_93183
   Note: Included by getModelFromHomology

324. acyl-CoA oxidase (icosanoyl-CoA) (r_2239), EC 1.3.3.6
   oxygen + icosanoyl-CoA -> hydrogen peroxide + trans-icos-2-enoyl-CoA  (peroxisome)
   Genes: Hanpo2_15513
   Note: Included by getModelFromHomology

325. acetyl-CoA C-acyltransferase (docosanoyl-CoA) (r_2288), EC 2.3.1.16
   CoA + 3-oxotetracosanoyl-CoA -> acetyl-CoA + docosanoyl-CoA  (peroxisome)
   Genes: Hanpo2_93183
   Note: Included by getModelFromHomology

326. acyl-CoA oxidase (docosanoyl-CoA) (r_2240), EC 1.3.3.6
   oxygen + docosanoyl-CoA -> hydrogen peroxide + trans-docos-2-enoyl-CoA  (peroxisome)
   Genes: Hanpo2_15513
   Note: Included by getModelFromHomology

327. acetyl-CoA C-acyltransferase (cis-tetradec-7-enoyl-CoA) (r_2289), EC 2.3.1.16
   CoA + 3-oxo-cis-hexadec-9-enoyl-CoA -> acetyl-CoA + cis-tetradec-7-enoyl-CoA  (peroxisome)
   Genes: Hanpo2_93183
   Note: Included by getModelFromHomology

328. acyl-CoA oxidase (cis-tetradec-7-enoyl-CoA) (r_2243), EC 1.3.3.6
   oxygen + cis-tetradec-7-enoyl-CoA -> hydrogen peroxide + trans-2,cis-7-tetradecadienoyl-CoA  (peroxisome)
   Genes: Hanpo2_15513
   Note: Included by getModelFromHomology

329. acetyl-CoA C-acyltransferase (cis-dodec-5-enoyl-CoA) (r_2290), EC 2.3.1.16
   CoA + 3-oxo-cis-tetradec-7-enoyl-CoA -> acetyl-CoA + cis-dodec-5-enoyl-CoA  (peroxisome)
   Genes: Hanpo2_93183
   Note: Included by getModelFromHomology

330. acyl-CoA oxidase (cis-dodec-5-enoyl-CoA) (r_2244), EC 1.3.3.6
   oxygen + cis-dodec-5-enoyl-CoA -> hydrogen peroxide + trans-2,cis-5-dodecadienoyl-CoA  (peroxisome)
   Genes: Hanpo2_15513
   Note: Included by getModelFromHomology

331. acetyl-CoA C-acyltransferase (cis-dec-3-enoyl-CoA) (r_2291), EC 2.3.1.16
   CoA + 3-oxo-cis-dodec-5-enoyl-CoA -> acetyl-CoA + cis-dec-3-enoyl-CoA  (peroxisome)
   Genes: Hanpo2_93183
   Note: Included by getModelFromHomology

332. acetyl-CoA C-acyltransferase (cis-hexadec-7-enoyl-CoA) (r_2292), EC 2.3.1.16
   CoA + 3-oxo-cis-octadec-9-enoyl-CoA -> acetyl-CoA + cis-hexadec-7-enoyl-CoA  (peroxisome)
   Genes: Hanpo2_93183
   Note: Included by getModelFromHomology

333. acyl-CoA oxidase (cis-hexadec-7-enoyl-CoA) (r_2246), EC 1.3.3.6
   oxygen + cis-hexadec-7-enoyl-CoA -> hydrogen peroxide + trans-2,cis-7-hexadecadienoyl-CoA  (peroxisome)
   Genes: Hanpo2_15513
   Note: Included by getModelFromHomology

334. acetyl-CoA C-acyltransferase (cis-tetradec-5-enoyl-CoA) (r_2293), EC 2.3.1.16
   CoA + 3-oxo-cis-hexadec-7-enoyl-CoA -> acetyl-CoA + cis-tetradec-5-enoyl-CoA  (peroxisome)
   Genes: Hanpo2_93183
   Note: Included by getModelFromHomology

335. acyl-CoA oxidase (cis-tetradec-5-enoyl-CoA) (r_2247), EC 1.3.3.6
   oxygen + cis-tetradec-5-enoyl-CoA -> hydrogen peroxide + trans-2,cis-5-tetradecadienoyl-CoA  (peroxisome)
   Genes: Hanpo2_15513
   Note: Included by getModelFromHomology

336. acetyl-CoA C-acyltransferase (cis-dodec-3-enoyl-CoA) (r_2294), EC 2.3.1.16
   CoA + 3-oxo-cis-tetradec-5-enoyl-CoA -> acetyl-CoA + cis-dodec-3-enoyl-CoA  (peroxisome)
   Genes: Hanpo2_93183
   Note: Included by getModelFromHomology

337. glycerol-3-phosphate acyltransferase (16:0), ER membrane (r_2308), EC 2.3.1.15, 2.3.1.42
   palmitoyl-CoA + glycerol 3-phosphate -> CoA + 1-acyl-sn-glycerol 3-phosphate (16:0)  (endoplasmic reticulum membrane)
   Genes: Hanpo2_15991 or Hanpo2_16530 or Hanpo2_16530
   Note: Included by getModelFromHomology

338. 1-acyl-sn-glycerol-3-phosphate acyltransferase (1-16:0, 2-16:1), ER membrane (r_2332), EC 2.3.1.23, 2.3.1.51
   palmitoleoyl-CoA(4-) + 1-acyl-sn-glycerol 3-phosphate (16:0) -> CoA + phosphatidate (1-16:0, 2-16:1)  (endoplasmic reticulum membrane)
   Genes: Hanpo2_16181
   Note: Included by getModelFromHomology

339. PA phosphatase (1-16:0, 2-16:1), ER membrane (r_2344), EC 3.1.3.4
   H2O + phosphatidate (1-16:0, 2-16:1) -> phosphate + diglyceride (1-16:0, 2-16:1)  (endoplasmic reticulum membrane)
   Genes: Hanpo2_90368
   Note: Included by getModelFromHomology

340. DAG kinase (1-16:0, 2-16:1), ER membrane (r_2512), EC 2.7.1.174
   diglyceride (1-16:0, 2-16:1) + CTP -> H+ + phosphatidate (1-16:0, 2-16:1) + CDP  (endoplasmic reticulum membrane)
   Genes: Hanpo2_46610
   Note: Included by getModelFromHomology

341. CDP-diacylglycerol synthase (1-16:0, 2-16:1), ER membrane (r_2432), EC 2.7.7.41
   H+ + phosphatidate (1-16:0, 2-16:1) + CTP <-> diphosphate + CDP-diacylglycerol (1-16:0, 2-16:1)  (endoplasmic reticulum membrane)
   Genes: Hanpo2_80848
   Note: Included by getModelFromHomology

342. PS synthase (1-16:0, 2-16:1), ER membrane (r_2446), EC 2.7.8.8
   CDP-diacylglycerol (1-16:0, 2-16:1) + L-serine -> H+ + CMP + phosphatidyl-L-serine (1-16:0, 2-16:1)  (endoplasmic reticulum membrane)
   Genes: Hanpo2_45710
   Note: Included by getModelFromHomology

343. ethanolaminephosphotransferase (1-16:0, 2-16:1), ER membrane (r_2520), EC 2.7.8.1, 2.7.8.2
   diglyceride (1-16:0, 2-16:1) + CDP-ethanolamine -> H+ + CMP + phosphatidylethanolamine (1-16:0, 2-16:1)  (endoplasmic reticulum membrane)
   Genes: Hanpo2_15199
   Note: Included by getModelFromHomology

344. PE methyltransferase (1-16:0, 2-16:1), ER membrane (r_2488), EC 2.1.1.17, 2.1.1.71
   phosphatidylethanolamine (1-16:0, 2-16:1) + S-adenosyl-L-methionine -> H+ + S-adenosyl-L-homocysteine + phosphatidyl-N-methylethanolamine (1-16:0, 2-16:1)  (endoplasmic reticulum membrane)
   Genes: Hanpo2_78289
   Note: Included by getModelFromHomology

345. phosphatidyl-N-methylethanolamine methyltransferase (1-16:0, 2-16:1), ER membrane (r_2496), EC 2.1.1.17, 2.1.1.71
   S-adenosyl-L-methionine + phosphatidyl-N-methylethanolamine (1-16:0, 2-16:1) -> H+ + S-adenosyl-L-homocysteine + phosphatidyl-N,N-dimethylethanolamine (1-16:0, 2-16:1)  (endoplasmic reticulum membrane)
   Genes: Hanpo2_78289
   Note: Included by getModelFromHomology

346. phosphatidyl-N,N-dimethylethanolamine methyltransferase (1-16:0, 2-16:1), ER membrane (r_2504), EC 2.1.1.17, 2.1.1.71
   S-adenosyl-L-methionine + phosphatidyl-N,N-dimethylethanolamine (1-16:0, 2-16:1) -> H+ + S-adenosyl-L-homocysteine + phosphatidylcholine (1-16:0, 2-16:1)  (endoplasmic reticulum membrane)
   Genes: Hanpo2_78289
   Note: Included by getModelFromHomology

347. cholinephosphotransferase (1-16:0, 2-16:1), ER membrane (r_2528), EC 2.7.8.1, 2.7.8.2
   diglyceride (1-16:0, 2-16:1) + CDP-choline -> H+ + CMP + phosphatidylcholine (1-16:0, 2-16:1)  (endoplasmic reticulum membrane)
   Genes: Hanpo2_15199 or Hanpo2_15199
   Note: Included by getModelFromHomology

348. 1-acyl-sn-glycerol-3-phosphate acyltransferase (1-16:0, 2-18:1), ER membrane (r_2333), EC 2.3.1.23, 2.3.1.51
   oleoyl-CoA + 1-acyl-sn-glycerol 3-phosphate (16:0) -> CoA + phosphatidate (1-16:0, 2-18:1)  (endoplasmic reticulum membrane)
   Genes: Hanpo2_16181
   Note: Included by getModelFromHomology

349. PA phosphatase (1-16:0, 2-18:1), ER membrane (r_2345), EC 3.1.3.4
   H2O + phosphatidate (1-16:0, 2-18:1) -> phosphate + diglyceride (1-16:0, 2-18:1)  (endoplasmic reticulum membrane)
   Genes: Hanpo2_90368
   Note: Included by getModelFromHomology

350. DAG kinase (1-16:0, 2-18:1), ER membrane (r_2516), EC 2.7.1.174
   diglyceride (1-16:0, 2-18:1) + CTP -> H+ + phosphatidate (1-16:0, 2-18:1) + CDP  (endoplasmic reticulum membrane)
   Genes: Hanpo2_46610
   Note: Included by getModelFromHomology

351. CDP-diacylglycerol synthase (1-16:0, 2-18:1), ER membrane (r_2436), EC 2.7.7.41
   H+ + phosphatidate (1-16:0, 2-18:1) + CTP <-> diphosphate + CDP-diacylglycerol (1-16:0, 2-18:1)  (endoplasmic reticulum membrane)
   Genes: Hanpo2_80848
   Note: Included by getModelFromHomology

352. PS synthase (1-16:0, 2-18:1), ER membrane (r_2450), EC 2.7.8.8
   CDP-diacylglycerol (1-16:0, 2-18:1) + L-serine -> H+ + CMP + phosphatidyl-L-serine (1-16:0, 2-18:1)  (endoplasmic reticulum membrane)
   Genes: Hanpo2_45710
   Note: Included by getModelFromHomology

353. ethanolaminephosphotransferase (1-16:0, 2-18:1), ER membrane (r_2524), EC 2.7.8.1, 2.7.8.2
   diglyceride (1-16:0, 2-18:1) + CDP-ethanolamine -> H+ + CMP + phosphatidylethanolamine (1-16:0, 2-18:1)  (endoplasmic reticulum membrane)
   Genes: Hanpo2_15199
   Note: Included by getModelFromHomology

354. PE methyltransferase (1-16:0, 2-18:1), ER membrane (r_2492), EC 2.1.1.17, 2.1.1.71
   S-adenosyl-L-methionine + phosphatidylethanolamine (1-16:0, 2-18:1) -> H+ + S-adenosyl-L-homocysteine + phosphatidyl-N-methylethanolamine (1-16:0, 2-18:1)  (endoplasmic reticulum membrane)
   Genes: Hanpo2_78289
   Note: Included by getModelFromHomology

355. phosphatidyl-N-methylethanolamine methyltransferase (1-16:0, 2-18:1), ER membrane (r_2500), EC 2.1.1.17, 2.1.1.71
   S-adenosyl-L-methionine + phosphatidyl-N-methylethanolamine (1-16:0, 2-18:1) -> H+ + S-adenosyl-L-homocysteine + phosphatidyl-N,N-dimethylethanolamine (1-16:0, 2-18:1)  (endoplasmic reticulum membrane)
   Genes: Hanpo2_78289
   Note: Included by getModelFromHomology

356. phosphatidyl-N,N-dimethylethanolamine methyltransferase (1-16:0, 2-18:1), ER membrane (r_2508), EC 2.1.1.17, 2.1.1.71
   S-adenosyl-L-methionine + phosphatidyl-N,N-dimethylethanolamine (1-16:0, 2-18:1) -> H+ + S-adenosyl-L-homocysteine + phosphatidylcholine (1-16:0, 2-18:1)  (endoplasmic reticulum membrane)
   Genes: Hanpo2_78289
   Note: Included by getModelFromHomology

357. cholinephosphotransferase (1-16:0, 2-18:1), ER membrane (r_2532), EC 2.7.8.1, 2.7.8.2
   diglyceride (1-16:0, 2-18:1) + CDP-choline -> H+ + CMP + phosphatidylcholine (1-16:0, 2-18:1)  (endoplasmic reticulum membrane)
   Genes: Hanpo2_15199 or Hanpo2_15199
   Note: Included by getModelFromHomology

358. glycerol-3-phosphate acyltransferase (16:1), ER membrane (r_2309), EC 2.3.1.15, 2.3.1.42
   palmitoleoyl-CoA(4-) + glycerol 3-phosphate -> CoA + 1-acyl-sn-glycerol 3-phosphate (16:1)  (endoplasmic reticulum membrane)
   Genes: Hanpo2_15991 or Hanpo2_16530 or Hanpo2_16530
   Note: Included by getModelFromHomology

359. 1-acyl-sn-glycerol-3-phosphate acyltransferase (1-16:1, 2-16:1), ER membrane (r_2334), EC 2.3.1.23, 2.3.1.51
   palmitoleoyl-CoA(4-) + 1-acyl-sn-glycerol 3-phosphate (16:1) -> CoA + phosphatidate (1-16:1, 2-16:1)  (endoplasmic reticulum membrane)
   Genes: Hanpo2_16181
   Note: Included by getModelFromHomology

360. PA phosphatase (1-16:1, 2-16:1), ER membrane (r_2346), EC 3.1.3.4
   H2O + phosphatidate (1-16:1, 2-16:1) -> phosphate + diglyceride (1-16:1, 2-16:1)  (endoplasmic reticulum membrane)
   Genes: Hanpo2_90368
   Note: Included by getModelFromHomology

361. DAG kinase (1-16:1, 2-16:1), ER membrane (r_2513), EC 2.7.1.174
   diglyceride (1-16:1, 2-16:1) + CTP -> H+ + phosphatidate (1-16:1, 2-16:1) + CDP  (endoplasmic reticulum membrane)
   Genes: Hanpo2_46610
   Note: Included by getModelFromHomology

362. CDP-diacylglycerol synthase (1-16:1, 2-16:1), ER membrane (r_2433), EC 2.7.7.41
   H+ + phosphatidate (1-16:1, 2-16:1) + CTP <-> diphosphate + CDP-diacylglycerol (1-16:1, 2-16:1)  (endoplasmic reticulum membrane)
   Genes: Hanpo2_80848
   Note: Included by getModelFromHomology

363. PS synthase (1-16:1, 2-16:1), ER membrane (r_2447), EC 2.7.8.8
   CDP-diacylglycerol (1-16:1, 2-16:1) + L-serine -> H+ + CMP + phosphatidyl-L-serine (1-16:1, 2-16:1)  (endoplasmic reticulum membrane)
   Genes: Hanpo2_45710
   Note: Included by getModelFromHomology

364. ethanolaminephosphotransferase (1-16:1, 2-16:1), ER membrane (r_2521), EC 2.7.8.1, 2.7.8.2
   diglyceride (1-16:1, 2-16:1) + CDP-ethanolamine -> H+ + CMP + phosphatidylethanolamine (1-16:1, 2-16:1)  (endoplasmic reticulum membrane)
   Genes: Hanpo2_15199
   Note: Included by getModelFromHomology

365. PE methyltransferase (1-16:1, 2-16:1), ER membrane (r_2489), EC 2.1.1.17, 2.1.1.71
   S-adenosyl-L-methionine + phosphatidylethanolamine (1-16:1, 2-16:1) -> H+ + S-adenosyl-L-homocysteine + phosphatidyl-N-methylethanolamine (1-16:1, 2-16:1)  (endoplasmic reticulum membrane)
   Genes: Hanpo2_78289
   Note: Included by getModelFromHomology

366. phosphatidyl-N-methylethanolamine methyltransferase (1-16:1, 2-16:1), ER membrane (r_2497), EC 2.1.1.17, 2.1.1.71
   S-adenosyl-L-methionine + phosphatidyl-N-methylethanolamine (1-16:1, 2-16:1) -> H+ + S-adenosyl-L-homocysteine + phosphatidyl-N,N-dimethylethanolamine (1-16:1, 2-16:1)  (endoplasmic reticulum membrane)
   Genes: Hanpo2_78289
   Note: Included by getModelFromHomology

367. phosphatidyl-N,N-dimethylethanolamine methyltransferase (1-16:1, 2-16:1), ER membrane (r_2505), EC 2.1.1.17, 2.1.1.71
   S-adenosyl-L-methionine + phosphatidyl-N,N-dimethylethanolamine (1-16:1, 2-16:1) -> H+ + S-adenosyl-L-homocysteine + phosphatidylcholine (1-16:1, 2-16:1)  (endoplasmic reticulum membrane)
   Genes: Hanpo2_78289
   Note: Included by getModelFromHomology

368. cholinephosphotransferase (1-16:1, 2-16:1), ER membrane (r_2529), EC 2.7.8.1, 2.7.8.2
   diglyceride (1-16:1, 2-16:1) + CDP-choline -> H+ + CMP + phosphatidylcholine (1-16:1, 2-16:1)  (endoplasmic reticulum membrane)
   Genes: Hanpo2_15199 or Hanpo2_15199
   Note: Included by getModelFromHomology

369. 1-acyl-sn-glycerol-3-phosphate acyltransferase (1-16:1, 2-18:1), ER membrane (r_2335), EC 2.3.1.23, 2.3.1.51
   oleoyl-CoA + 1-acyl-sn-glycerol 3-phosphate (16:1) -> CoA + phosphatidate (1-16:1, 2-18:1)  (endoplasmic reticulum membrane)
   Genes: Hanpo2_16181
   Note: Included by getModelFromHomology

370. PA phosphatase (1-16:1, 2-18:1), ER membrane (r_2347), EC 3.1.3.4
   H2O + phosphatidate (1-16:1, 2-18:1) -> phosphate + diglyceride (1-16:1, 2-18:1)  (endoplasmic reticulum membrane)
   Genes: Hanpo2_90368
   Note: Included by getModelFromHomology

371. DAG kinase (1-16:1, 2-18:1), ER membrane (r_2517), EC 2.7.1.174
   diglyceride (1-16:1, 2-18:1) + CTP -> H+ + phosphatidate (1-16:1, 2-18:1) + CDP  (endoplasmic reticulum membrane)
   Genes: Hanpo2_46610
   Note: Included by getModelFromHomology

372. CDP-diacylglycerol synthase (1-16:1, 2-18:1), ER membrane (r_2437), EC 2.7.7.41
   H+ + phosphatidate (1-16:1, 2-18:1) + CTP <-> diphosphate + CDP-diacylglycerol (1-16:1, 2-18:1)  (endoplasmic reticulum membrane)
   Genes: Hanpo2_80848
   Note: Included by getModelFromHomology

373. PS synthase (1-16:1, 2-18:1), ER membrane (r_2451), EC 2.7.8.8
   CDP-diacylglycerol (1-16:1, 2-18:1) + L-serine -> H+ + CMP + phosphatidyl-L-serine (1-16:1, 2-18:1)  (endoplasmic reticulum membrane)
   Genes: Hanpo2_45710
   Note: Included by getModelFromHomology

374. ethanolaminephosphotransferase (1-16:1, 2-18:1), ER membrane (r_2525), EC 2.7.8.1, 2.7.8.2
   diglyceride (1-16:1, 2-18:1) + CDP-ethanolamine -> H+ + CMP + phosphatidylethanolamine (1-16:1, 2-18:1)  (endoplasmic reticulum membrane)
   Genes: Hanpo2_15199
   Note: Included by getModelFromHomology

375. PE methyltransferase (1-16:1, 2-18:1), ER membrane (r_2493), EC 2.1.1.17, 2.1.1.71
   S-adenosyl-L-methionine + phosphatidylethanolamine (1-16:1, 2-18:1) -> H+ + S-adenosyl-L-homocysteine + phosphatidyl-N-methylethanolamine (1-16:1, 2-18:1)  (endoplasmic reticulum membrane)
   Genes: Hanpo2_78289
   Note: Included by getModelFromHomology

376. phosphatidyl-N-methylethanolamine methyltransferase (1-16:1, 2-18:1), ER membrane (r_2501), EC 2.1.1.17, 2.1.1.71
   S-adenosyl-L-methionine + phosphatidyl-N-methylethanolamine (1-16:1, 2-18:1) -> H+ + S-adenosyl-L-homocysteine + phosphatidyl-N,N-dimethylethanolamine (1-16:1, 2-18:1)  (endoplasmic reticulum membrane)
   Genes: Hanpo2_78289
   Note: Included by getModelFromHomology

377. phosphatidyl-N,N-dimethylethanolamine methyltransferase (1-16:1, 2-18:1), ER membrane (r_2509), EC 2.1.1.17, 2.1.1.71
   S-adenosyl-L-methionine + phosphatidyl-N,N-dimethylethanolamine (1-16:1, 2-18:1) -> H+ + S-adenosyl-L-homocysteine + phosphatidylcholine (1-16:1, 2-18:1)  (endoplasmic reticulum membrane)
   Genes: Hanpo2_78289
   Note: Included by getModelFromHomology

378. cholinephosphotransferase (1-16:1, 2-18:1), ER membrane (r_2533), EC 2.7.8.1, 2.7.8.2
   diglyceride (1-16:1, 2-18:1) + CDP-choline -> H+ + CMP + phosphatidylcholine (1-16:1, 2-18:1)  (endoplasmic reticulum membrane)
   Genes: Hanpo2_15199 or Hanpo2_15199
   Note: Included by getModelFromHomology

379. glycerol-3-phosphate acyltransferase (18:0), ER membrane (r_2310), EC 2.3.1.15, 2.3.1.42
   stearoyl-CoA + glycerol 3-phosphate -> CoA + 1-acyl-sn-glycerol 3-phosphate (18:0)  (endoplasmic reticulum membrane)
   Genes: Hanpo2_16530
   Note: Included by getModelFromHomology

380. 1-acyl-sn-glycerol-3-phosphate acyltransferase (1-18:0, 2-16:1), ER membrane (r_2336), EC 2.3.1.23, 2.3.1.51
   palmitoleoyl-CoA(4-) + 1-acyl-sn-glycerol 3-phosphate (18:0) -> CoA + phosphatidate (1-18:0, 2-16:1)  (endoplasmic reticulum membrane)
   Genes: Hanpo2_16181
   Note: Included by getModelFromHomology

381. PA phosphatase (1-18:0, 2-16:1), ER membrane (r_2348), EC 3.1.3.4
   H2O + phosphatidate (1-18:0, 2-16:1) -> phosphate + diglyceride (1-18:0, 2-16:1)  (endoplasmic reticulum membrane)
   Genes: Hanpo2_90368
   Note: Included by getModelFromHomology

382. DAG kinase (1-18:0, 2-16:1), ER membrane (r_2514), EC 2.7.1.174
   diglyceride (1-18:0, 2-16:1) + CTP -> H+ + phosphatidate (1-18:0, 2-16:1) + CDP  (endoplasmic reticulum membrane)
   Genes: Hanpo2_46610
   Note: Included by getModelFromHomology

383. CDP-diacylglycerol synthase (1-18:0, 2-16:1), ER membrane (r_2434), EC 2.7.7.41
   H+ + phosphatidate (1-18:0, 2-16:1) + CTP <-> diphosphate + CDP-diacylglycerol (1-18:0, 2-16:1)  (endoplasmic reticulum membrane)
   Genes: Hanpo2_80848
   Note: Included by getModelFromHomology

384. PS synthase (1-18:0, 2-16:1), ER membrane (r_2448), EC 2.7.8.8
   CDP-diacylglycerol (1-18:0, 2-16:1) + L-serine -> H+ + CMP + phosphatidyl-L-serine (1-18:0, 2-16:1)  (endoplasmic reticulum membrane)
   Genes: Hanpo2_45710
   Note: Included by getModelFromHomology

385. ethanolaminephosphotransferase (1-18:0, 2-16:1), ER membrane (r_2522), EC 2.7.8.1, 2.7.8.2
   diglyceride (1-18:0, 2-16:1) + CDP-ethanolamine -> H+ + CMP + phosphatidylethanolamine (1-18:0, 2-16:1)  (endoplasmic reticulum membrane)
   Genes: Hanpo2_15199
   Note: Included by getModelFromHomology

386. PE methyltransferase (1-18:0, 2-16:1), ER membrane (r_2490), EC 2.1.1.17, 2.1.1.71
   S-adenosyl-L-methionine + phosphatidylethanolamine (1-18:0, 2-16:1) -> H+ + S-adenosyl-L-homocysteine + phosphatidyl-N-methylethanolamine (1-18:0, 2-16:1)  (endoplasmic reticulum membrane)
   Genes: Hanpo2_78289
   Note: Included by getModelFromHomology

387. phosphatidyl-N-methylethanolamine methyltransferase (1-18:0, 2-16:1), ER membrane (r_2498), EC 2.1.1.17, 2.1.1.71
   S-adenosyl-L-methionine + phosphatidyl-N-methylethanolamine (1-18:0, 2-16:1) -> H+ + S-adenosyl-L-homocysteine + phosphatidyl-N,N-dimethylethanolamine (1-18:0, 2-16:1)  (endoplasmic reticulum membrane)
   Genes: Hanpo2_78289
   Note: Included by getModelFromHomology

388. phosphatidyl-N,N-dimethylethanolamine methyltransferase (1-18:0, 2-16:1), ER membrane (r_2506), EC 2.1.1.17, 2.1.1.71
   S-adenosyl-L-methionine + phosphatidyl-N,N-dimethylethanolamine (1-18:0, 2-16:1) -> H+ + S-adenosyl-L-homocysteine + phosphatidylcholine (1-18:0, 2-16:1)  (endoplasmic reticulum membrane)
   Genes: Hanpo2_78289
   Note: Included by getModelFromHomology

389. cholinephosphotransferase (1-18:0, 2-16:1), ER membrane (r_2530), EC 2.7.8.1, 2.7.8.2
   diglyceride (1-18:0, 2-16:1) + CDP-choline -> H+ + CMP + phosphatidylcholine (1-18:0, 2-16:1)  (endoplasmic reticulum membrane)
   Genes: Hanpo2_15199 or Hanpo2_15199
   Note: Included by getModelFromHomology

390. 1-acyl-sn-glycerol-3-phosphate acyltransferase (1-18:0, 2-18:1), ER membrane (r_2337), EC 2.3.1.23, 2.3.1.51
   oleoyl-CoA + 1-acyl-sn-glycerol 3-phosphate (18:0) -> CoA + phosphatidate (1-18:0, 2-18:1)  (endoplasmic reticulum membrane)
   Genes: Hanpo2_16181
   Note: Included by getModelFromHomology

391. PA phosphatase (1-18:0, 2-18:1), ER membrane (r_2349), EC 3.1.3.4
   H2O + phosphatidate (1-18:0, 2-18:1) -> phosphate + diglyceride (1-18:0, 2-18:1)  (endoplasmic reticulum membrane)
   Genes: Hanpo2_90368
   Note: Included by getModelFromHomology

392. DAG kinase (1-18:0, 2-18:1), ER membrane (r_2518), EC 2.7.1.174
   diglyceride (1-18:0, 2-18:1) + CTP -> H+ + phosphatidate (1-18:0, 2-18:1) + CDP  (endoplasmic reticulum membrane)
   Genes: Hanpo2_46610
   Note: Included by getModelFromHomology

393. CDP-diacylglycerol synthase (1-18:0, 2-18:1), ER membrane (r_2438), EC 2.7.7.41
   H+ + phosphatidate (1-18:0, 2-18:1) + CTP <-> diphosphate + CDP-diacylglycerol (1-18:0, 2-18:1)  (endoplasmic reticulum membrane)
   Genes: Hanpo2_80848
   Note: Included by getModelFromHomology

394. PS synthase (1-18:0, 2-18:1), ER membrane (r_2452), EC 2.7.8.8
   CDP-diacylglycerol (1-18:0, 2-18:1) + L-serine -> H+ + CMP + phosphatidyl-L-serine (1-18:0, 2-18:1)  (endoplasmic reticulum membrane)
   Genes: Hanpo2_45710
   Note: Included by getModelFromHomology

395. ethanolaminephosphotransferase (1-18:0, 2-18:1), ER membrane (r_2526), EC 2.7.8.1, 2.7.8.2
   diglyceride (1-18:0, 2-18:1) + CDP-ethanolamine -> H+ + CMP + phosphatidylethanolamine (1-18:0, 2-18:1)  (endoplasmic reticulum membrane)
   Genes: Hanpo2_15199
   Note: Included by getModelFromHomology

396. PE methyltransferase (1-18:0, 2-18:1), ER membrane (r_2494), EC 2.1.1.17, 2.1.1.71
   S-adenosyl-L-methionine + phosphatidylethanolamine (1-18:0, 2-18:1) -> H+ + S-adenosyl-L-homocysteine + phosphatidyl-N-methylethanolamine (1-18:0, 2-18:1)  (endoplasmic reticulum membrane)
   Genes: Hanpo2_78289
   Note: Included by getModelFromHomology

397. phosphatidyl-N-methylethanolamine methyltransferase (1-18:0, 2-18:1), ER membrane (r_2502), EC 2.1.1.17, 2.1.1.71
   S-adenosyl-L-methionine + phosphatidyl-N-methylethanolamine (1-18:0, 2-18:1) -> H+ + S-adenosyl-L-homocysteine + phosphatidyl-N,N-dimethylethanolamine (1-18:0, 2-18:1)  (endoplasmic reticulum membrane)
   Genes: Hanpo2_78289
   Note: Included by getModelFromHomology

398. phosphatidyl-N,N-dimethylethanolamine methyltransferase (1-18:0, 2-18:1), ER membrane (r_2510), EC 2.1.1.17, 2.1.1.71
   S-adenosyl-L-methionine + phosphatidyl-N,N-dimethylethanolamine (1-18:0, 2-18:1) -> H+ + S-adenosyl-L-homocysteine + phosphatidylcholine (1-18:0, 2-18:1)  (endoplasmic reticulum membrane)
   Genes: Hanpo2_78289
   Note: Included by getModelFromHomology

399. cholinephosphotransferase (1-18:0, 2-18:1), ER membrane (r_2534), EC 2.7.8.1, 2.7.8.2
   diglyceride (1-18:0, 2-18:1) + CDP-choline -> H+ + CMP + phosphatidylcholine (1-18:0, 2-18:1)  (endoplasmic reticulum membrane)
   Genes: Hanpo2_15199 or Hanpo2_15199
   Note: Included by getModelFromHomology

400. glycerol-3-phosphate acyltransferase (18:1), ER membrane (r_2311), EC 2.3.1.15, 2.3.1.42
   oleoyl-CoA + glycerol 3-phosphate -> CoA + 1-acyl-sn-glycerol 3-phosphate (18:1)  (endoplasmic reticulum membrane)
   Genes: Hanpo2_16530
   Note: Included by getModelFromHomology

401. 1-acyl-sn-glycerol-3-phosphate acyltransferase (1-18:1, 2-16:1), ER membrane (r_2338), EC 2.3.1.23, 2.3.1.51
   palmitoleoyl-CoA(4-) + 1-acyl-sn-glycerol 3-phosphate (18:1) -> CoA + phosphatidate (1-18:1, 2-16:1)  (endoplasmic reticulum membrane)
   Genes: Hanpo2_16181
   Note: Included by getModelFromHomology

402. PA phosphatase (1-18:1, 2-16:1), ER membrane (r_2350), EC 3.1.3.4
   H2O + phosphatidate (1-18:1, 2-16:1) -> phosphate + diglyceride (1-18:1, 2-16:1)  (endoplasmic reticulum membrane)
   Genes: Hanpo2_90368
   Note: Included by getModelFromHomology

403. DAG kinase (1-18:1, 2-16:1), ER membrane (r_2515), EC 2.7.1.174
   diglyceride (1-18:1, 2-16:1) + CTP -> H+ + phosphatidate (1-18:1, 2-16:1) + CDP  (endoplasmic reticulum membrane)
   Genes: Hanpo2_46610
   Note: Included by getModelFromHomology

404. CDP-diacylglycerol synthase (1-18:1, 2-16:1), ER membrane (r_2435), EC 2.7.7.41
   H+ + phosphatidate (1-18:1, 2-16:1) + CTP <-> diphosphate + CDP-diacylglycerol (1-18:1, 2-16:1)  (endoplasmic reticulum membrane)
   Genes: Hanpo2_80848
   Note: Included by getModelFromHomology

405. PS synthase (1-18:1, 2-16:1), ER membrane (r_2449), EC 2.7.8.8
   CDP-diacylglycerol (1-18:1, 2-16:1) + L-serine -> H+ + CMP + phosphatidyl-L-serine (1-18:1, 2-16:1)  (endoplasmic reticulum membrane)
   Genes: Hanpo2_45710
   Note: Included by getModelFromHomology

406. ethanolaminephosphotransferase (1-18:1, 2-16:1), ER membrane (r_2523), EC 2.7.8.1, 2.7.8.2
   diglyceride (1-18:1, 2-16:1) + CDP-ethanolamine -> H+ + CMP + phosphatidylethanolamine (1-18:1, 2-16:1)  (endoplasmic reticulum membrane)
   Genes: Hanpo2_15199
   Note: Included by getModelFromHomology

407. PE methyltransferase (1-18:1, 2-16:1), ER membrane (r_2491), EC 2.1.1.17, 2.1.1.71
   S-adenosyl-L-methionine + phosphatidylethanolamine (1-18:1, 2-16:1) -> H+ + S-adenosyl-L-homocysteine + phosphatidyl-N-methylethanolamine (1-18:1, 2-16:1)  (endoplasmic reticulum membrane)
   Genes: Hanpo2_78289
   Note: Included by getModelFromHomology

408. phosphatidyl-N-methylethanolamine methyltransferase (1-18:1, 2-16:1), ER membrane (r_2499), EC 2.1.1.17, 2.1.1.71
   S-adenosyl-L-methionine + phosphatidyl-N-methylethanolamine (1-18:1, 2-16:1) -> H+ + S-adenosyl-L-homocysteine + phosphatidyl-N,N-dimethylethanolamine (1-18:1, 2-16:1)  (endoplasmic reticulum membrane)
   Genes: Hanpo2_78289
   Note: Included by getModelFromHomology

409. phosphatidyl-N,N-dimethylethanolamine methyltransferase (1-18:1, 2-16:1), ER membrane (r_2507), EC 2.1.1.17, 2.1.1.71
   S-adenosyl-L-methionine + phosphatidyl-N,N-dimethylethanolamine (1-18:1, 2-16:1) -> H+ + S-adenosyl-L-homocysteine + phosphatidylcholine (1-18:1, 2-16:1)  (endoplasmic reticulum membrane)
   Genes: Hanpo2_78289
   Note: Included by getModelFromHomology

410. cholinephosphotransferase (1-18:1, 2-16:1), ER membrane (r_2531), EC 2.7.8.1, 2.7.8.2
   diglyceride (1-18:1, 2-16:1) + CDP-choline -> H+ + CMP + phosphatidylcholine (1-18:1, 2-16:1)  (endoplasmic reticulum membrane)
   Genes: Hanpo2_15199 or Hanpo2_15199
   Note: Included by getModelFromHomology

411. 1-acyl-sn-glycerol-3-phosphate acyltransferase (1-18:1, 2-18:1), ER membrane (r_2339), EC 2.3.1.23, 2.3.1.51
   oleoyl-CoA + 1-acyl-sn-glycerol 3-phosphate (18:1) -> CoA + phosphatidate (1-18:1, 2-18:1)  (endoplasmic reticulum membrane)
   Genes: Hanpo2_16181
   Note: Included by getModelFromHomology

412. PA phosphatase (1-18:1, 2-18:1), ER membrane (r_2351), EC 3.1.3.4
   H2O + phosphatidate (1-18:1, 2-18:1) -> phosphate + diglyceride (1-18:1, 2-18:1)  (endoplasmic reticulum membrane)
   Genes: Hanpo2_90368
   Note: Included by getModelFromHomology

413. DAG kinase (1-18:1, 2-18:1), ER membrane (r_2519), EC 2.7.1.174
   diglyceride (1-18:1, 2-18:1) + CTP -> H+ + phosphatidate (1-18:1, 2-18:1) + CDP  (endoplasmic reticulum membrane)
   Genes: Hanpo2_46610
   Note: Included by getModelFromHomology

414. CDP-diacylglycerol synthase (1-18:1, 2-18:1), ER membrane (r_2439), EC 2.7.7.41
   H+ + phosphatidate (1-18:1, 2-18:1) + CTP <-> diphosphate + CDP-diacylglycerol (1-18:1, 2-18:1)  (endoplasmic reticulum membrane)
   Genes: Hanpo2_80848
   Note: Included by getModelFromHomology

415. PS synthase (1-18:1, 2-18:1), ER membrane (r_2453), EC 2.7.8.8
   CDP-diacylglycerol (1-18:1, 2-18:1) + L-serine -> H+ + CMP + phosphatidyl-L-serine (1-18:1, 2-18:1)  (endoplasmic reticulum membrane)
   Genes: Hanpo2_45710
   Note: Included by getModelFromHomology

416. ethanolaminephosphotransferase (1-18:1, 2-18:1), ER membrane (r_2527), EC 2.7.8.1, 2.7.8.2
   diglyceride (1-18:1, 2-18:1) + CDP-ethanolamine -> H+ + CMP + phosphatidylethanolamine (1-18:1, 2-18:1)  (endoplasmic reticulum membrane)
   Genes: Hanpo2_15199
   Note: Included by getModelFromHomology

417. PE methyltransferase (1-18:1, 2-18:1), ER membrane (r_2495), EC 2.1.1.17, 2.1.1.71
   S-adenosyl-L-methionine + phosphatidylethanolamine (1-18:1, 2-18:1) -> H+ + S-adenosyl-L-homocysteine + phosphatidyl-N-methylethanolamine (1-18:1, 2-18:1)  (endoplasmic reticulum membrane)
   Genes: Hanpo2_78289
   Note: Included by getModelFromHomology

418. phosphatidyl-N-methylethanolamine methyltransferase (1-18:1, 2-18:1), ER membrane (r_2503), EC 2.1.1.17, 2.1.1.71
   S-adenosyl-L-methionine + phosphatidyl-N-methylethanolamine (1-18:1, 2-18:1) -> H+ + S-adenosyl-L-homocysteine + phosphatidyl-N,N-dimethylethanolamine (1-18:1, 2-18:1)  (endoplasmic reticulum membrane)
   Genes: Hanpo2_78289
   Note: Included by getModelFromHomology

419. phosphatidyl-N,N-dimethylethanolamine methyltransferase (1-18:1, 2-18:1), ER membrane (r_2511), EC 2.1.1.17, 2.1.1.71
   S-adenosyl-L-methionine + phosphatidyl-N,N-dimethylethanolamine (1-18:1, 2-18:1) -> H+ + S-adenosyl-L-homocysteine + phosphatidylcholine (1-18:1, 2-18:1)  (endoplasmic reticulum membrane)
   Genes: Hanpo2_78289
   Note: Included by getModelFromHomology

420. cholinephosphotransferase (1-18:1, 2-18:1), ER membrane (r_2535), EC 2.7.8.1, 2.7.8.2
   diglyceride (1-18:1, 2-18:1) + CDP-choline -> H+ + CMP + phosphatidylcholine (1-18:1, 2-18:1)  (endoplasmic reticulum membrane)
   Genes: Hanpo2_15199 or Hanpo2_15199
   Note: Included by getModelFromHomology

421. dihydroxyacetone phosphate acyltransferase (16:0), ER membrane (r_2312), EC 2.3.1.15, 2.3.1.42
   palmitoyl-CoA + dihydroxyacetone phosphate -> CoA + acylglycerone phosphate (16:0)  (endoplasmic reticulum membrane)
   Genes: Hanpo2_15991 or Hanpo2_16530 or Hanpo2_16530
   Note: Included by getModelFromHomology

422. dihydroxyacetone phosphate acyltransferase (16:1), ER membrane (r_2313), EC 2.3.1.15, 2.3.1.42
   palmitoleoyl-CoA(4-) + dihydroxyacetone phosphate -> CoA + acylglycerone phosphate (16:1)  (endoplasmic reticulum membrane)
   Genes: Hanpo2_15991 or Hanpo2_16530 or Hanpo2_16530
   Note: Included by getModelFromHomology